beta-alanine metabolic pathway
Mus musculus, Rat Genome Database Pathway Ontology annotations

Those metabolic reactions involved in the synthesis, utilization and/or degradation of beta-alanine. Beta-alanine is an amino acid formed in vivo by the degradation of dihydrouracil and carnosine. Beta-alanine is not used in the synthesis of proteins but is a component of natural peptides, vitamins such as vitamin B5 and of coenzyme A. A rare genetic disorder, hyper-beta-alaninemia, has been reported.

Identifier: PW:0000077
Parent terms: is a metabolic pathway of other amino acids
Evidence codes: IEA electronic annotation; ISO sequence orthology

Genes annotated directly (1):
- Aldh6a1 (aldehyde dehydrogenase family 6, subfamily A1): ISO from SMPDB

Genes annotated directly: IEA from KEGG (20):
- Gad2 (glutamic acid decarboxylase 2)
- Carns1 (carnosine synthase 1)
- Aoc2 (amine oxidase copper containing 2)
- Echs1 (enoyl Coenzyme A hydratase, short chain, 1, mitochondrial)
- Acadm (acyl-Coenzyme A dehydrogenase, medium chain)
- Aldh1b1 (aldehyde dehydrogenase 1 family, member B1)
- Aldh3a1 (aldehyde dehydrogenase family 3, subfamily A1)
- Ehhadh (enoyl-Coenzyme A, hydratase/3-hydroxyacyl Coenzyme A dehydrogenase)
- Aldh3b3 (aldehyde dehydrogenase 3 family, member B3)
- Aldh3b1 (aldehyde dehydrogenase 3 family, member B1)
- Srm (spermidine synthase)
- Mlycd (malonyl-CoA decarboxylase)
- Hadha (hydroxyacyl-CoA dehydrogenase trifunctional multienzyme complex subunit alpha)
- Sms (spermine synthase)
- Aldh1a1 (aldehyde dehydrogenase family 1, subfamily A1)
- Hibch (3-hydroxyisobutyryl-Coenzyme A hydrolase)
- Aldh1a3 (aldehyde dehydrogenase family 1, subfamily A3)
- Aldh7a1 (aldehyde dehydrogenase family 7, member A1)
- Aldh9a1 (aldehyde dehydrogenase 9, subfamily A1)
- Aldh3a2 (aldehyde dehydrogenase family 3, subfamily A2)

Genes annotated directly: IEA from KEGG; ISO from SMPDB (8):
Abat, Aldh2, Aoc3, Cndp1, Dpyd, Dpys, Gad1, Upb1
